# Novobiocin biosynthesis - Actinobaculum sp. 313
KEGG pathway actt00401
Organism: Actinobaculum sp. 313 (Prokaryotes > Bacteria > Actinomycetota > Actinobaculum)
Projected from a reference pathway through KEGG orthologs, so not all of it need apply to this organism.
Class: Metabolism > Biosynthesis of other secondary metabolites

## Reactions
- L-Tyrosine <=> 3-(4-Hydroxyphenyl)pyruvate. L-Tyrosine + 2-Oxoglutarate <=> 3-(4-Hydroxyphenyl)pyruvate + L-Glutamate (R00734, EC 2.6.1.1, 2.6.1.9). Catalysed by aspartate aminotransferase: DDD63_03525; histidinol-phosphate aminotransferase: DDD63_05605.
- Prephenate => 3-(4-Hydroxyphenyl)pyruvate. Prephenate + NAD+ <=> 3-(4-Hydroxyphenyl)pyruvate + CO2 + NADH + H+ (R01728, EC 1.3.1.12). Catalysed by prephenate dehydrogenase: DDD63_08015.
